Organism: Physeter macrocephalus. Proteins placed by automatic annotation (unreviewed entries).

Sub-pathway: L-serine from 3-phospho-D-glycerate
Step 2 of 3: phosphoserine transaminase (EC 2.6.1.52). Genes: PSAT1 (A0A2Y9SWH0)
  O-phospho-L-serine + 2-oxoglutarate = 3-phosphooxypyruvate + L-glutamate [RHEA:14329]
Step 3 of 3: phosphoserine phosphatase (EC 3.1.3.3). Genes: PSPH (A0A2Y9SPX5)
  O-phospho-D-serine + H2O = D-serine + phosphate [RHEA:24873]
  O-phospho-L-serine + H2O = L-serine + phosphate [RHEA:21208]

Pathway: L-serine biosynthesis (amino-acid biosynthesis) in Physeter macrocephalus.
